MapMan bin: Multi-process regulation > circadian clock system > circadian clock regulator (TIC)
Species: Carica papaya
Database: MapMan bin assignment (PLAZA 5.0)
Identifier: 27.1.7
Parent bin: Multi-process regulation > circadian clock system

Genes assigned to this bin (2):
- Cpa.g.sc52.41
- Cpa.g.sc58.130
